N-acetylmuramate degradation in Pelagirhabdus alkalitolerans

Class: Amino-sugar metabolism. Proteins placed by automatic annotation (unreviewed entries).

Member: N-acetylmuramic acid 6-phosphate etherase (EC 4.2.1.126). Genes: murQ (SAMN05421734_10720, A0A1G6KX82)
  N-acetyl-D-muramate 6-phosphate + H2O = N-acetyl-D-glucosamine 6-phosphate + (R)-lactate [RHEA:26410]
